Protein modification > glycosylation > O-linked glycosylation > hydroxyproline O-linked glycosylation > hydroxyproline-O-arabinosyltransferase (HPAT)
Acer truncatum, MapMan bin assignment (PLAZA 5.0)

Identifier: 18.1.2.1.1
Parent bin: Protein modification > glycosylation > O-linked glycosylation > hydroxyproline O-linked glycosylation

Genes assigned to this bin (2):
- Atru.chr3.2897
- Atru.chr7.2496
